Organism: Manihot esculenta
Source: MapMan bin assignment (MapMan store resource 540)

Subunit alpha (4):
- LOC110603889 (ferredoxin-thioredoxin reductase, variable chain, chloroplastic)
- LOC110602928 (ferredoxin-thioredoxin reductase, variable chain, chloroplastic)
- LOC110604094 (ferredoxin-thioredoxin reductase, variable chain, chloroplastic)
- manes.14g174500

Subunit beta (2):
- LOC110605218 (ferredoxin-thioredoxin reductase catalytic chain, chloroplastic)
- LOC110601157 (ferredoxin-thioredoxin reductase catalytic chain, chloroplastic)

MapMan bin: Redox homeostasis > thiol-based redox regulation > thioredoxin reductase activities > ferredoxin-dependent thioredoxin reductase (FTR) complex
Identifier: 10.4.1.2
Parent bin: Redox homeostasis > thiol-based redox regulation > thioredoxin reductase activities
Child terms with annotated genes: Redox homeostasis > thiol-based redox regulation > thioredoxin reductase activities > ferredoxin-dependent thioredoxin reductase (FTR) complex > subunit alpha (4); Redox homeostasis > thiol-based redox regulation > thioredoxin reductase activities > ferredoxin-dependent thioredoxin reductase (FTR) complex > subunit beta (2)
